Virion - Ebolavirus, Lyssavirus and Morbillivirus - Anolis sagrei ordinatus (Brown anole)
KEGG pathway asao03265
Organism: Anolis sagrei ordinatus (Brown anole) (Eukaryotes > Animals > Reptiles > Squamata)
Genes are placed on KEGG's reference pathway by orthology. The organism may not use every step.
Class: Genetic Information Processing > Information processing in viruses

Genes:
* NGFR (132778158): tumor necrosis factor receptor superfamily member 16 [K02583]
* 132779046: tumor necrosis factor receptor superfamily member 16-like [K02583]
* CHRNA1 (132777070): acetylcholine receptor subunit alpha [K04803]
* NCAM2 (132771922): neural cell adhesion molecule 2 isoform X1 [K06491]
* NCAM1 (132782343): neural cell adhesion molecule 1 isoform X1 [K06491]
* 132766590: hepatic lectin-like [K06563]
* 132766591: hepatic lectin-like isoform X1 [K06563]
* 132768184: hepatic lectin-like [K06563]
* 132768185: hepatic lectin-like isoform X1 [K06563]
* 132768186: hepatic lectin-like isoform X1 [K06563]
* NECTIN4 (132764036): poliovirus receptor-related 4 [K06593]
* 132777557: asialoglycoprotein receptor 1 [K10063]
* NPC1 (132774767): NPC intracellular cholesterol transporter 1 [K12385]
